Methylamine degradation in Desulfosalsimonas propionicica

Class: One-carbon metabolism. Proteins placed by automatic annotation (unreviewed entries).

Other members. Genes: HNR65_001246 (A0A7W0C845)
